D-ribose degradation in Caballeronia arationis

Class: Carbohydrate metabolism. Proteins placed by automatic annotation (unreviewed entries).

Sub-pathway: D-ribose 5-phosphate from beta-D-ribopyranose
Step 2 of 2: ribokinase (EC 2.7.1.15). Genes: rbsK (SAMN05446927_4985, A0A7Z7I9A3), rbsK (SAMN05446927_6870, A0A7Z7IE35), rbsK (SAMN05446927_7541, A0A7Z7N6L5)
  D-ribose + ATP = D-ribose 5-phosphate + ADP + H(+) [RHEA:13697]
